MapMan bin: External stimuli response > carbon dioxide
Species: Zostera marina
Database: MapMan bin assignment (PLAZA 5.0)
Identifier: 26.2
Parent bin: External stimuli response
Child terms with annotated genes: External stimuli response > carbon dioxide > sensing and signalling (1)

External stimuli response > carbon dioxide > sensing and signalling (1):
Zosma03g36740
